Pectin degradation in Pseudooctadecabacter jejudonensis

Class: Glycan metabolism. Proteins placed by automatic annotation (unreviewed entries).

Sub-pathway: 2-dehydro-3-deoxy-D-gluconate from pectin
Step 4 of 5: 5-dehydro-4-deoxy-D-glucuronate isomerase (EC 5.3.1.17). Genes: kduI (PSJ8397_03339, A0A1Y5TIN9)
  5-dehydro-4-deoxy-D-glucuronate = 3-deoxy-D-glycero-2,5-hexodiulosonate [RHEA:23896]
